Pathway: Tyrosine metabolism - Schizosaccharomyces osmophilus (fission yeast)
KEGG pathway som00350
Organism: Schizosaccharomyces osmophilus (fission yeast) (Eukaryotes > Fungi > Ascomycetes > Schizosaccharomycetes)
Genes are placed on KEGG's reference pathway by orthology. The organism may not use every step.
Only part of this genome's gene assignments is listed here.
Class: Metabolism > Amino acid metabolism

Reactions
  L-Tyrosine <=> 3-(4-Hydroxyphenyl)pyruvate. L-Tyrosine + 2-Oxoglutarate <=> 3-(4-Hydroxyphenyl)pyruvate + L-Glutamate (R00734, EC 2.6.1.1, 2.6.1.5, 2.6.1.57, 2.6.1.9). Catalysed by histidinol-phosphate aminotransferase: his3 (SOMG_00907); aromatic amino acid aminotransferase I / 2-aminoadipate transaminase: SOMG_01863; aspartate aminotransferase, cytoplasmic: caa1 (SOMG_01857); aspartate aminotransferase, mitochondrial: maa1 (SOMG_01331).
  3,4-Dihydroxyphenylacetate => Homovanillate. S-Adenosyl-L-methionine + 3,4-Dihydroxyphenylacetate <=> S-Adenosyl-L-homocysteine + Homovanillate (R03304, EC 2.1.1.6). Catalysed by catechol O-methyltransferase: cmt2 (SOMG_00025), SOMG_00062, cmt1 (SOMG_02332).
  Tyramine => 4-Hydroxyphenylacetaldehyde. Tyramine + H2O + Oxygen <=> 4-Hydroxyphenylacetaldehyde + Ammonia + Hydrogen peroxide (R02382, EC 1.4.3.21). Catalysed by primary-amine oxidase: cao1 (SOMG_00229).
  Succinate semialdehyde => Succinate. Succinate semialdehyde + NAD+ + H2O <=> Succinate + NADH + H+ (R00713, EC 1.2.1.16). Catalysed by succinate-semialdehyde dehydrogenase / glutarate-semialdehyde dehydrogenase: SOMG_00346.
  Succinate semialdehyde => Succinate. Succinate semialdehyde + NADP+ + H2O <=> Succinate + NADPH + H+ (R00714, EC 1.2.1.16, 1.2.1.79). Catalysed by succinate-semialdehyde dehydrogenase / glutarate-semialdehyde dehydrogenase: SOMG_00346.
  Dopamine => 3,4-Dihydroxyphenylacetaldehyde. Dopamine + H2O + Oxygen <=> 3,4-Dihydroxyphenylacetaldehyde + Ammonia + Hydrogen peroxide (R04300, EC 1.4.3.21). Catalysed by primary-amine oxidase: cao1.
  Dopamine => 3-Methoxytyramine. S-Adenosyl-L-methionine + Dopamine <=> S-Adenosyl-L-homocysteine + 3-Methoxytyramine (R04301, EC 2.1.1.6). Catalysed by catechol O-methyltransferase: cmt2, SOMG_00062, cmt1.
  3,4-Dihydroxymandelate <=> 3-Methoxy-4-hydroxymandelate. S-Adenosyl-L-methionine + 3,4-Dihydroxymandelate <=> S-Adenosyl-L-homocysteine + 3-Methoxy-4-hydroxymandelate (R04887, EC 2.1.1.6). Catalysed by catechol O-methyltransferase: cmt2, SOMG_00062, cmt1.
  L-Noradrenaline => L-Normetanephrine. S-Adenosyl-L-methionine + L-Noradrenaline <=> S-Adenosyl-L-homocysteine + L-Normetanephrine (R02534, EC 2.1.1.6). Catalysed by catechol O-methyltransferase: cmt2, SOMG_00062, cmt1.
  L-Adrenaline => L-Metanephrine. S-Adenosyl-L-methionine + L-Adrenaline <=> S-Adenosyl-L-homocysteine + L-Metanephrine (R02920, EC 2.1.1.6). Catalysed by catechol O-methyltransferase: cmt2, SOMG_00062, cmt1.
  3,4-Dihydroxyphenylethyleneglycol <=> 3,4-Dihydroxymandelaldehyde. 3,4-Dihydroxyphenylethyleneglycol + NAD+ <=> 3,4-Dihydroxymandelaldehyde + NADH + H+ (R04880, EC 1.1.1.1). Catalysed by S-(hydroxymethyl)glutathione dehydrogenase / alcohol dehydrogenase: fmd1 (SOMG_03547); alcohol dehydrogenase, propanol-preferring: adh1 (SOMG_04776); alcohol dehydrogenase: adh4 (SOMG_03366).
  3,4-Dihydroxyphenylethyleneglycol => 3-Methoxy-4-hydroxyphenylethyleneglycol. S-Adenosyl-L-methionine + 3,4-Dihydroxyphenylethyleneglycol <=> S-Adenosyl-L-homocysteine + 3-Methoxy-4-hydroxyphenylethyleneglycol (R04881, EC 2.1.1.6). Catalysed by catechol O-methyltransferase: cmt2, SOMG_00062, cmt1.
